Organism: Cucumis sativus L.
Source: MapMan bin assignment (PLAZA 5.0)

Genes assigned to this bin (1):
- CsaV3_5G012960

MapMan bin: Solute transport > carrier-mediated transport > ZIP family > metal cation transporter (IAR)
Identifier: 24.2.11.3
Parent bin: Solute transport > carrier-mediated transport > ZIP family
